AGORA2 Prevotella brevis ATCC 19188, a genome-scale metabolic model of Prevotella brevis ATCC 19188: subsystems with one or two reactions
Reactions are grouped by the subsystem they have in other AGORA2 strains.

Ascorbate and aldarate metabolism
- 2-Dehydro-3-deoxy-L-pentonate -> 2,5-Dioxopentanoate + Water in the cytoplasm. 2-Dehydro-3-deoxy-L-arabinonate hydro-lyase (EC 4.2.1.43), encoded by g.242253.CDS.2285 or g.242253.CDS.2097 or g.242253.CDS.1800.
- D-Galactarate -> 5-Dehydro-4-deoxy-D-glucarate + Water in the cytoplasm. galactarate dehydratase (EC 4.2.1.42), encoded by g.242253.CDS.836 or g.242253.CDS.1382.

Beta-alanine metabolism
- 4-Aminobutanal + Water + Nicotinamide adenine dinucleotide -> 4-Aminobutanoate + 2 proton + Nicotinamide adenine dinucleotide - reduced in the cytoplasm. Aminobutyraldehyde Dehydrogenase (EC 1.2.1.-, 1.2.1.19, 1.2.1.3), encoded by g.242253.CDS.1332.
- L-aspartate + proton -> beta-alanine + Carbon dioxide in the cytoplasm. Aspartate 1-Decarboxylase (EC 4.1.1.11, 4.1.1.15), encoded by g.242253.CDS.1988.

Phosphonate and phosphinate metabolism
- (2-Aminoethyl)phosphonate + Pyruvate -> L-alanine + Phosphonoacetaldehyde in the cytoplasm. 2 aminoethylphosphonate pyruvate transaminase (EC 2.6.1.37), encoded by g.242253.CDS.236.

Glutathione metabolism
- L-cysteinylglycine + Water -> L-cysteine + Glycine in the cytoplasm. Alanyl Aminopeptidase (Cys-Gly) (EC 3.4.11.1, 3.4.11.2, 3.4.11.23, 3.4.13.-, 3.4.13.18), encoded by g.242253.CDS.948 or g.242253.CDS.1057 or g.242253.CDS.1654 or g.242253.CDS.388.
- 2 Reduced glutathione + Nicotinamide adenine dinucleotide phosphate <-> Oxidized glutathione + proton + Nicotinamide adenine dinucleotide phosphate - reduced in the cytoplasm. glutathione disulfide reductase (EC 1.8.1.7), no gene assigned.

Biotin metabolism
- L-alanine + proton + Pimeloyl-CoA <-> 8-Amino-7-oxononanoate + Carbon dioxide + Coenzyme A in the cytoplasm. 8-amino-7-oxononanoate synthase (EC 2.3.1.47), encoded by g.242253.CDS.2003.
- Biocytin + Water -> Biotin + L-lysine in the cytoplasm. Biotinidase (Biotin) (EC 3.5.1.12), encoded by g.242253.CDS.949.

Butanoate metabolism
- ATP + Butyrate <-> ADP + Butanoyl phosphate in the cytoplasm. Butyrate kinase, reversible (EC 2.7.2.7), encoded by g.242253.CDS.599.
- Butanoyl-CoA + hydrogenphosphate <-> Butanoyl phosphate + Coenzyme A in the cytoplasm. Phosphate butyryltransferase (EC 2.3.1.19), encoded by g.242253.CDS.261.

Transport, extracellular
- Benzamide [extracellular] <-> Benzamide [periplasm]. Benzamide diffusion extracellular to periplasm, no gene assigned.

Nucleotide sugar metabolism
- dTTP + D-Glucose 1-phosphate + proton -> dTDP-glucose(2-) + Diphosphate in the cytoplasm. Glucose-1-Phosphate Thymidylyltransferase (EC 2.7.7.24), encoded by g.242253.CDS.1114.
- dTDP-glucose(2-) -> dTDP-4-dehydro-6-deoxy-alpha-D-glucose(2-) + Water in the cytoplasm. DTDPglucose 4, 6-Dehydratase (EC 4.2.1.46), encoded by g.242253.CDS.1382 or g.242253.CDS.836.

tRNA Charging
- ATP + L-glutamate + tRNA (Glu) -> AMP + L-Glutamyl-tRNA(Glu) + Diphosphate in the cytoplasm. Glutamyl-tRNA synthetase (EC 6.1.1.17), encoded by g.242253.CDS.1383.

Glyoxylate and dicarboxylate metabolism
- ATP + D-glycerate -> D-Glycerate 2-phosphate + ADP + proton in the cytoplasm. Glycerate Kinase (EC 2.7.1.165, 2.7.1.31), encoded by g.242253.CDS.101.
- 2-phosphonatoglycolate(3-) + Water -> glycolate + hydrogenphosphate in the cytoplasm. Phosphoglycolate Phosphatase (EC 3.1.3.18), encoded by g.242253.CDS.1631.

Tetrahydrobiopterin metabolism
- GTP + Water -> 7,8-dihydroneopterin 3-triphosphate(4-) + Formate + proton in the cytoplasm. GTP Cyclohydrolase I (EC 3.5.4.16), encoded by g.242253.CDS.1429.

Miscellaneous
- Carbon dioxide + Water <-> proton + Bicarbonate in the cytoplasm. Carboxylic Acid Dissociation (EC 4.2.1.1), no gene assigned.

Squalene and cholesterol synthesis
- Isopentenyl diphosphate <-> Dimethylallyl diphosphate in the cytoplasm. Isopentenyl-Diphosphate D-Isomerase (EC 5.3.3.2), encoded by g.242253.CDS.2176.
- ATP + (R)-mevalonate -> (R)-5-phosphonatomevalonate(3-) + ADP + proton in the cytoplasm. Mevalonate Kinase (ATP) Cytosol, encoded by g.242253.CDS.222 or g.242253.CDS.438.

O-glycan degradation
- GT1b + Water -> N-acetylneuraminate + GD1b in the cytoplasm. Sialidase, Cytosol (Neu2), encoded by g.242253.CDS.1466.

Unassigned
- proton + Oxaloacetate -> Carbon dioxide + Pyruvate in the cytoplasm. Oxaloacetate Decarboxylase (EC 1.1.1.38, 1.1.1.40, 4.1.1.-, 4.1.1.3), encoded by g.242253.CDS.2580.
- ATP + D-glycerate -> 3-Phospho-D-glycerate + ADP + proton in the cytoplasm. ATP:(R)-Glycerate 3-Phosphotransferase Ec:2.7.1.31, encoded by g.242253.CDS.101.

Oxidative phosphorylation
- Water + Diphosphate -> proton + 2 hydrogenphosphate in the cytoplasm. Inorganic Diphosphatase (EC 3.6.1.1), encoded by g.242253.CDS.2065.

Others
- Nicotinamide adenine dinucleotide phosphate + Protein dithiol <-> proton + Nicotinamide adenine dinucleotide phosphate - reduced + Protein disulfide in the cytoplasm. NADPH protein-disulfide oxidoreductase, encoded by g.242253.CDS.1432.
- Water + Peptide-L-methionine + Oxidized thioredoxin <-> Peptide-L-methionine (R)-S-oxide + Reduced thioredoxin in the cytoplasm. Peptide-methionine thioredoxin-disulfide S-oxidoreductase, encoded by g.242253.CDS.2551.

Lipoate metabolism
- ATP + Lipoate <-> lipoyl-AMP(1-) + Diphosphate in the cytoplasm. RE1944 (EC 2.3.1.65), encoded by g.242253.CDS.717.

Carbon fixation in photosynthetic organisms
- Water + Sedoheptulose 1,7-bisphosphate -> hydrogenphosphate + Sedoheptulose 7-phosphate in the cytoplasm. Sedoheptulose 1,7-bisphosphate 1-phosphohydrolase, encoded by g.242253.CDS.2352.

ROS detoxification
- 2 proton + 2 superoxide -> Hydrogen peroxide + O2 in the cytoplasm. Superoxide Dismutase (EC 1.15.1.1), encoded by g.242253.CDS.2362.
- Hydrogen peroxide + Reduced thioredoxin -> 2 Water + Oxidized thioredoxin in the cytoplasm. hydrogen peroxide reductase (thioredoxin) (EC 1.11.1.7), encoded by g.242253.CDS.621 or g.242253.CDS.1152.

Steroid metabolism
- 3beta-hydroxyandrost-5-en-17-one 3-sulfate(1-) + Water -> 3beta-hydroxyandrost-5-en-17-one + proton + sulfate in the cytoplasm. Steryl-Sulfatase (EC 3.1.6.2), encoded by g.242253.CDS.1302 or g.242253.CDS.1764.

Sulfur metabolism
- proton + Nicotinamide adenine dinucleotide phosphate - reduced + Oxidized thioredoxin <-> Nicotinamide adenine dinucleotide phosphate + Reduced thioredoxin in the cytoplasm. Thioredoxin reductase (EC 1.8.1.9), encoded by g.242253.CDS.2536.